Capsidiol biosynthesis

Organism: Cannabis sativa subsp. indica
Source: Plant Reactome R-CSK-1119499; GO: phytoalexin biosynthetic process (GO:0052315)

Inferred computationally, by protein orthology, from the curated rice pathway; names of forms and residue numbers follow that pathway's proteins.

Parent pathway: Secondary metabolism

Steps:

1. trans-trans farnesyl diphosphate>5-epi-aristolochene+diphosphate
Equation: FAPP -> 5-epi-aristolochene + PPi
Takes place in: cytosol
Catalysed by: Homologues of terpene synthase (LOC_OS03G31430.1), aristolochene synthase activity (EC 4.2.3.9)
Where:
  FAPP = 2-trans,6-trans-farnesyl diphosphate(3-)
  Homologues of terpene synthase (LOC_OS03G31430.1) = any of PK11148.1, PK14474.1, PK11845.1, PK06070.1, PK21164.1, PK28151.1, PK07621.1

Genes (7): PK06070.1, PK07621.1, PK11148.1, PK11845.1, PK14474.1, PK21164.1, PK28151.1